A KEGG organism pathway
Organism: Agromyces soli (Prokaryotes > Bacteria > Actinomycetota > Agromyces)
Genes are placed on KEGG's reference pathway by orthology. The organism may not use every step.

## Reaction sequence 1
(1) D-Galactose <=> alpha-D-Galactose (R10619, EC 5.1.3.3). Catalysed by aldose 1-epimerase: MTP13_09950.
(2) alpha-D-Galactose => alpha-D-Galactose 1-phosphate. ATP + alpha-D-Galactose <=> ADP + alpha-D-Galactose 1-phosphate (R01092, EC 2.7.1.6). Catalysed by galactokinase: galK (MTP13_09935).
(3) alpha-D-Galactose 1-phosphate + UDP-glucose <=> UDP-alpha-D-galactose + D-Glucose 1-phosphate. UDP-glucose + alpha-D-Galactose 1-phosphate <=> D-Glucose 1-phosphate + UDP-alpha-D-galactose (R00955, EC 2.7.7.12). Catalysed by UDPglucose--hexose-1-phosphate uridylyltransferase: galT (MTP13_09940).
(4) UDP-alpha-D-galactose <=> UDP-glucose. UDP-glucose <=> UDP-alpha-D-galactose (R00291, EC 5.1.3.2). Catalysed by UDP-glucose 4-epimerase: galE (MTP13_17110).

## Further reactions
* UDP-alpha-D-galactose <=> UDP-alpha-D-galactofuranose (R00505, EC 5.4.99.9). Catalysed by UDP-galactopyranose mutase: glf (MTP13_17285).
* D-Tagatose 6-phosphate <=> D-Tagatose 1,6-bisphosphate. D-Tagatose 6-phosphate + ATP <=> D-Tagatose 1,6-bisphosphate + ADP (R03236, EC 2.7.1.11). Catalysed by ATP-dependent phosphofructokinase / diphosphate-dependent phosphofructokinase: MTP13_16300.
* alpha-D-Glucose <=> alpha-D-Glucose 6-phosphate. ATP + alpha-D-Glucose <=> ADP + alpha-D-Glucose 6-phosphate (R01786, EC 2.7.1.2). Catalysed by glucokinase: MTP13_00570, MTP13_08995, MTP13_09800, MTP13_09855, MTP13_12135, MTP13_15285.
* Galactan => D-Galactose. Galactan + H2O <=> D-Galactose + Galactan (R01105, EC 3.2.1.23). Catalysed by beta-galactosidase: MTP13_10490.
* Sucrose => D-Glucose + D-Fructose. Sucrose + H2O <=> D-Fructose + D-Glucose (R00801, EC 3.2.1.20). Catalysed by alpha-glucosidase: MTP13_02030, MTP13_02580, MTP13_03125, MTP13_03130.
* D-Glucose 1-phosphate <=> UDP-glucose. UTP + D-Glucose 1-phosphate <=> Diphosphate + UDP-glucose (R00289, EC 2.7.7.9). Catalysed by UTP--glucose-1-phosphate uridylyltransferase: galU (MTP13_10300).
* D-Glucose 1-phosphate <=> alpha-D-Glucose 6-phosphate (R00959, EC 5.4.2.2). Catalysed by phosphoglucomutase: pgm (MTP13_03250).

The pathway described above: Galactose metabolism - Agromyces soli
KEGG pathway asoi00052
Class: Metabolism > Carbohydrate metabolism

## Modules complete in this genome
* Galactose degradation, Leloir pathway, galactose => alpha-D-glucose-1P (M00632)
* UDP-Gal biosynthesis, Gal => UDP-Gal (M00554)
* UDP-Galf biosynthesis, UDP-Glc => UDP-Galf (M01004)
